Protein lipoylation via endogenous pathway in Cryptococcus neoformans H99

Class: Protein modification. Proteins placed by automatic annotation (unreviewed entries).

Sub-pathway: protein N(6)-(lipoyl)lysine from octanoyl-[acyl-carrier-protein]
Step 2 of 2: lipoyl synthase (EC 2.8.1.8). Genes: CNAG_05194 (J9VPF0)
  [[Fe-S] cluster scaffold protein carrying a second [4Fe-4S](2+) cluster] + N(6)-octanoyl-L-lysyl-[protein] + 2 oxidized [2Fe-2S]-[ferredoxin] + 2 S-adenosyl-L-methionine + 4 H(+) = [[Fe-S] cluster scaffold protein] + N(6)-[(R)-dihydrolipoyl]-L-lysyl-[protein] + 4 Fe(3+) + 2 hydrogen sulfide + 2 5'-deoxyadenosine + 2 L-methionine + 2 reduced [2Fe-2S]-[ferredoxin] [RHEA:16585]

Not placed at a step:
Other members. Genes: CNAG_03473 (J9VR01)
